L-lysine biosynthesis via DAP pathway in Roseimaritima multifibrata

Class: Amino-acid biosynthesis. Proteins placed by automatic annotation (unreviewed entries).

Sub-pathway: (S)-tetrahydrodipicolinate from L-aspartate
Step 1 of 4: aspartate kinase (EC 2.7.2.4). Genes: lysC (FF011L_38390, A0A517MJH8)
  L-aspartate + ATP = 4-phospho-L-aspartate + ADP [RHEA:23776]
Step 2 of 4: aspartate-semialdehyde dehydrogenase (EC 1.2.1.11). Genes: asd (FF011L_46450, A0A517MLS7)
  L-aspartate 4-semialdehyde + phosphate + NADP(+) = 4-phospho-L-aspartate + NADPH + H(+) [RHEA:24284]
Step 3 of 4: 4-hydroxy-tetrahydrodipicolinate synthase (EC 4.3.3.7). Genes: dapA_3 (FF011L_17260, A0A517MDK6)
  L-aspartate 4-semialdehyde + pyruvate = (2S,4S)-4-hydroxy-2,3,4,5-tetrahydrodipicolinate + H2O + H(+) [RHEA:34171]
Step 4 of 4: 4-hydroxy-tetrahydrodipicolinate reductase (EC 1.17.1.8). Genes: dapB (FF011L_43140, A0A517ML69)
  (S)-2,3,4,5-tetrahydrodipicolinate + NADP(+) + H2O = (2S,4S)-4-hydroxy-2,3,4,5-tetrahydrodipicolinate + NADPH + H(+) [RHEA:35331]
  (S)-2,3,4,5-tetrahydrodipicolinate + NAD(+) + H2O = (2S,4S)-4-hydroxy-2,3,4,5-tetrahydrodipicolinate + NADH + H(+) [RHEA:35323]

Sub-pathway: L-lysine from DL-2,6-diaminopimelate
Step 1 of 1: diaminopimelate decarboxylase (EC 4.1.1.20). Genes: lysA_1 (FF011L_10920, A0A517MBT6)
  meso-2,6-diaminopimelate + H(+) = L-lysine + CO2 [RHEA:15101]

Sub-pathway: LL-2,6-diaminopimelate from (S)-tetrahydrodipicolinate (succinylase route)
Step 3 of 3: succinyl-diaminopimelate desuccinylase (EC 3.5.1.18). Genes: dapE_1 (FF011L_07060, A0A517MAQ8)
  N-succinyl-(2S,6S)-2,6-diaminopimelate + H2O = (2S,6S)-2,6-diaminopimelate + succinate [RHEA:22608]
